Phosphatidylethanolamine biosynthesis in Ramlibacter agri

Class: Phospholipid metabolism. Proteins placed by automatic annotation (unreviewed entries).

Sub-pathway: phosphatidylethanolamine from CDP-diacylglycerol
Step 2 of 2: phosphatidylserine decarboxylase (EC 4.1.1.65). Genes: psd (HHL11_04455, A0A848H032)
  a 1,2-diacyl-sn-glycero-3-phospho-L-serine + H(+) = a 1,2-diacyl-sn-glycero-3-phosphoethanolamine + CO2 [RHEA:20828]
